UDP-N-acetyl-alpha-D-glucosamine biosynthesis in Actinopolyspora saharensis

Class: Nucleotide-sugar biosynthesis. Proteins placed by automatic annotation (unreviewed entries).

Sub-pathway: UDP-N-acetyl-alpha-D-glucosamine from N-acetyl-alpha-D-glucosamine 1-phosphate
Step 1 of 1: UDP-N-acetylglucosamine diphosphorylase (EC 2.7.7.23); glucosamine-1-phosphate N-acetyltransferase (EC 2.3.1.157). Genes: glmU (SAMN04489718_3875, A0A1H1GTV7)
  N-acetyl-alpha-D-glucosamine 1-phosphate + UTP + H(+) = UDP-N-acetyl-alpha-D-glucosamine + diphosphate [RHEA:13509]
  alpha-D-glucosamine 1-phosphate + acetyl-CoA = N-acetyl-alpha-D-glucosamine 1-phosphate + CoA + H(+) [RHEA:13725]
